Pentose and glucuronate interconversion in Streptohalobacillus salinus

Class: Carbohydrate metabolism. Proteins placed by automatic annotation (unreviewed entries).

Member: glucuronate isomerase (EC 5.3.1.12). Genes: uxaC (DES38_10748, A0A2V3WBK9)
  D-glucuronate = D-fructuronate [RHEA:13049]
  aldehydo-D-galacturonate = keto-D-tagaturonate [RHEA:27702]
Member: mannonate dehydratase (EC 4.2.1.8). Genes: uxuA (DES38_10752, A0A2V3WA23)
  D-mannonate = 2-dehydro-3-deoxy-D-gluconate + H2O [RHEA:20097]
